Heme O biosynthesis in Paracoccus contaminans

Class: Porphyrin-containing compound metabolism. Proteins placed by automatic annotation (unreviewed entries).

Sub-pathway: heme O from protoheme
Step 1 of 1: heme o synthase (EC 2.5.1.141). Genes: ctaB (B0A89_09060, A0A1W6CY87)
  heme b + (2E,6E)-farnesyl diphosphate + H2O = Fe(II)-heme o + diphosphate [RHEA:28070]
